One subsystem of EMBL GEMs Tepidibacter thalassicus DSM 15285, a genome-scale metabolic model of Tepidibacter thalassicus DSM 15285: 55 reactions and 1 gene.
The model file names no subsystems; reactions are grouped by the subsystem or pathway that their identifiers have in BiGG, VMH, KEGG or MetaCyc, so a group may be only a fragment of its pathway.

1. (S)-Propane-1,2-diol transport via diffusion (extracellular to periplasm)
   (S)-Propane-1,2-diol [extracellular space] ⇌ (S)-Propane-1,2-diol [periplasm]

2. Acetate transport via diffusion (extracellular to periplasm)
   Acetate [extracellular space] ⇌ Acetate [periplasm]
   Genes: WP_072723011.1

3. Adenine transport via diffusion (extracellular to periplasm)
   Adenine [extracellular space] ⇌ Adenine [periplasm]

4. L-aspartate transport via diffusion (extracellular to periplasm)
   L-Aspartate [extracellular space] ⇌ L-Aspartate [periplasm]

5. Butyrate transport via diffusion (extracellular to periplasm)
   Butyrate (n-C4:0) [extracellular space] ⇌ Butyrate (n-C4:0) [periplasm]
   Genes: WP_072723011.1

6. Calcium (Ca+2) transport via diffusion (extracellular to periplasm), EC 3.6.3.8
   Calcium [extracellular space] ⇌ Calcium [periplasm]
   Genes: WP_072723011.1

7. Cadmium (Cd+2) transport via diffusion (extracellular to periplasm)
   Cadmium [extracellular space] ⇌ Cadmium [periplasm]
   Genes: WP_072723011.1

8. Choline transport via diffusion (extracellular to periplasm)
   Choline [extracellular space] ⇌ Choline [periplasm]

9. Chloride (Cl-1) transport via diffusion (extracellular to periplasm)
   Chloride [extracellular space] ⇌ Chloride [periplasm]
   Genes: WP_072723011.1

10. CO2 transport via diffusion (extracellular to periplasm)
   CO2 [extracellular space] ⇌ CO2 [periplasm]
   Genes: WP_072723011.1

11. Cobalt (Co+2) transport via diffusion (extracellular to periplasm)
   Co2+ [extracellular space] ⇌ Co2+ [periplasm]
   Genes: WP_072723011.1

12. Copper (Cu+2) transport via diffusion (extracellular to periplasm)
   Cu2+ [extracellular space] ⇌ Cu2+ [periplasm]
   Genes: WP_072723011.1

13. Ethanolamine transport via diffusion (extracellular)
   Ethanolamine [extracellular space] ⇌ Ethanolamine [periplasm]

14. Ethanol transport via diffusion (extracellular to periplasm)
   Ethanol [extracellular space] ⇌ Ethanol [periplasm]
   Genes: WP_072723011.1

15. Iron (II) transport via diffusion (extracellular to periplasm)
   Fe2+ [extracellular space] ⇌ Fe2+ [periplasm]
   Genes: WP_072723011.1

16. Iron (III) transport via diffusion (extracellular to periplasm)
   Fe3+ [extracellular space] ⇌ Fe3+ [periplasm]
   Genes: WP_072723011.1

17. Formate transport via diffusion (extracellular to periplasm)
   Formate [extracellular space] ⇌ Formate [periplasm]
   Genes: WP_072723011.1

18. Glycero-3-phosphocholine transport via diffusion (extracellular to periplasm)
   Sn-Glycero-3-phosphocholine [extracellular space] ⇌ Sn-Glycero-3-phosphocholine [periplasm]

19. Glycero-3-phosphoethanolamine transport via diffusion (extracellular to periplasm)
   Sn-Glycero-3-phosphoethanolamine [extracellular space] ⇌ Sn-Glycero-3-phosphoethanolamine [periplasm]

20. Glycerophoglycerol transport via diffusion (extracellular to periplasm)
   Glycerophosphoglycerol [extracellular space] ⇌ Glycerophosphoglycerol [periplasm]

21. Glycero-3-phospho-1-inositol transport via diffusion (extracellular to periplasm)
   Sn-Glycero-3-phospho-1-inositol [extracellular space] ⇌ Sn-Glycero-3-phospho-1-inositol [periplasm]

22. Glycerophosphserine transport via diffusion (extracellular to periplasm)
   Glycerophosphoserine [extracellular space] ⇌ Glycerophosphoserine [periplasm]

23. D-glucuronat transport via diffusion (extracellular to periplasm)
   D-Glucuronate [extracellular space] ⇌ D-Glucuronate [periplasm]
   Genes: WP_072723011.1

24. Glyceraldehyde transport via diffusion (extracellular to periplasm)
   D-Glyceraldehyde [extracellular space] ⇌ D-Glyceraldehyde [periplasm]

25. Glycerol-3-phosphate transport via diffusion (extracellular to periplasm)
   Glycerol 3-phosphate [extracellular space] ⇌ Glycerol 3-phosphate [periplasm]

26. Glycerol transport via diffusion (extracellular to periplasm)
   Glycerol [extracellular space] ⇌ Glycerol [periplasm]
   Genes: WP_072723011.1

27. H2O transport via diffusion (extracellular to periplasm)
   H2O [extracellular space] ⇌ H2O [periplasm]
   Genes: WP_072723011.1 (can also be spontaneous)

28. H2s transport via diffusion (extracellular to periplasm)
   Hydrogen sulfide [extracellular space] ⇌ Hydrogen sulfide [periplasm]

29. Hydrogen transport via diffusion (extracellular to periplasm)
   H2 [extracellular space] ⇌ H2 [periplasm]
   Genes: WP_072723011.1

30. Proton transport via diffusion (extracellular to periplasm)
   H+ [extracellular space] ⇌ H+ [periplasm]
   Genes: WP_072723011.1

31. Hypoxanthine transport via diffusion (extracellular to periplasm)
   Hypoxanthine [extracellular space] ⇌ Hypoxanthine [periplasm]
   Genes: WP_072723011.1

32. L-isoleucine transport via diffusion (extracellular to periplasm)
   L-Isoleucine [extracellular space] ⇌ L-Isoleucine [periplasm]
   Genes: WP_072723011.1

33. Inositol transport via diffusion (extracellular to periplasm)
   Myo-Inositol [extracellular space] ⇌ Myo-Inositol [periplasm]

34. Potassium transport via diffusion (extracellular to periplasm)
   Potassium [extracellular space] ⇌ Potassium [periplasm]
   Genes: WP_072723011.1

35. L-alanyl-L-glutamate transport via diffusion (extracellular to periplasm)
   L-alanine-L-glutamate [extracellular space] ⇌ L-alanine-L-glutamate [periplasm]

36. L-leucine transport via diffusion (extracellular to periplasm)
   L-Leucine [extracellular space] ⇌ L-Leucine [periplasm]
   Genes: WP_072723011.1

37. L-lysine transport via diffusion (extracellular to periplasm)
   L-Lysine [extracellular space] ⇌ L-Lysine [periplasm]
   Genes: WP_072723011.1

38. Melibiose transport via diffusion (extracellular to periplasm)
   Melibiose [extracellular space] ⇌ Melibiose [periplasm]

39. Methanol transport via diffusion (extracellular to periplasm)
   Methanol [extracellular space] ⇌ Methanol [periplasm]
   Genes: WP_072723011.1

40. Magnesium (Mg+2) transport via diffusion (extracellular to periplasm)
   Magnesium [extracellular space] ⇌ Magnesium [periplasm]
   Genes: WP_072723011.1

41. Manganese (Mn+2) transport via diffusion (extracellular to periplasm)
   Mn2+ [extracellular space] ⇌ Mn2+ [periplasm]
   Genes: WP_072723011.1

42. Molybdate transport via diffusion (extracellular to periplasm)
   Molybdate [extracellular space] ⇌ Molybdate [periplasm]
   Genes: WP_072723011.1

43. Sodium transport via diffusion (extracellular to periplasm)
   Sodium [extracellular space] ⇌ Sodium [periplasm]
   Genes: WP_072723011.1

44. Ammonia transport via diffusion (extracellular to periplasm)
   Ammonium [extracellular space] ⇌ Ammonium [periplasm]
   Genes: WP_072723011.1 (can also be spontaneous)

45. Nickel transport via diffusion (extracellular to periplasm)
   Nickel [extracellular space] ⇌ Nickel [periplasm]
   Genes: WP_072723011.1

46. Nitrite transport via diffusion (extracellular to periplasm)
   Nitrite [extracellular space] ⇌ Nitrite [periplasm]
   Genes: WP_072723011.1

47. Nitrate transport via diffusion (extracellular to periplasm)
   Nitrate [extracellular space] ⇌ Nitrate [periplasm]
   Genes: WP_072723011.1

48. Propionate transport via diffusion
   Propionate (n-C3:0) [extracellular space] ⇌ Propionate (n-C3:0) [periplasm]
   Genes: WP_072723011.1

49. Putrescine transport via diffusion (extracellular to periplasm)
   Putrescine [extracellular space] ⇌ Putrescine [periplasm]

50. Pyruvate transport via diffusion (extracellular to periplasm)
   Pyruvate [extracellular space] ⇌ Pyruvate [periplasm]
   Genes: WP_072723011.1

51. Sulfite transport via diffusion (extracellular to periplasm)
   Sulfite [extracellular space] ⇌ Sulfite [periplasm]
   Genes: WP_072723011.1

52. Sulfate transport via diffusion (extracellular to periplasm)
   Sulfate [extracellular space] ⇌ Sulfate [periplasm]
   Genes: WP_072723011.1

53. Thiosulfate transport via diffusion (extracellular to periplasm)
   Thiosulfate [extracellular space] ⇌ Thiosulfate [periplasm]
   Genes: WP_072723011.1

54. L-valine transport via diffusion (extracellular to periplasm)
   L-Valine [extracellular space] ⇌ L-Valine [periplasm]
   Genes: WP_072723011.1

55. Zinc (Zn+2) transport via diffusion (extracellular to periplasm)
   Zinc [extracellular space] ⇌ Zinc [periplasm]
   Genes: WP_072723011.1

Subsystem: Transport, Outer Membrane Porin